A KEGG organism pathway
Organism: Janthinobacterium svalbardensis (Prokaryotes > Bacteria > Betaproteobacteria > Janthinobacterium)
Derived from the reference map by orthology, which does not show that the pathway is active here.

[Reaction sequence 1 (genes listed for only part of it)]
Step 1: D-Galactose <=> alpha-D-Galactose (R10619, EC 5.1.3.3). Catalysed by aldose 1-epimerase: CNX70_01795, CNX70_02260.
Step 2: alpha-D-Galactose => alpha-D-Galactose 1-phosphate. Reaction R01092. No gene is listed for this step.
Step 3: alpha-D-Galactose 1-phosphate + UDP-glucose <=> UDP-alpha-D-galactose + D-Glucose 1-phosphate. Reaction R00955. No gene is listed for this step.
Step 4: UDP-alpha-D-galactose <=> UDP-glucose. UDP-glucose <=> UDP-alpha-D-galactose (R00291, EC 5.1.3.2). Catalysed by UDP-glucose 4-epimerase: galE (CNX70_26865).

[Further reactions]
  2-Dehydro-3-deoxy-D-galactonate => 2-Dehydro-3-deoxy-6-phospho-D-galactonate. ATP + 2-Dehydro-3-deoxy-D-galactonate <=> ADP + 2-Dehydro-3-deoxy-6-phospho-D-galactonate (R03387, EC 2.7.1.58). Catalysed by 2-dehydro-3-deoxygalactonokinase: CNX70_01800.
  D-Tagatose 6-phosphate <=> D-Tagatose 1,6-bisphosphate. D-Tagatose 6-phosphate + ATP <=> D-Tagatose 1,6-bisphosphate + ADP (R03236, EC 2.7.1.11). Catalysed by ATP-dependent phosphofructokinase / diphosphate-dependent phosphofructokinase: CNX70_26590.
  D-Tagatose 1,6-bisphosphate <=> Glycerone phosphate + D-Glyceraldehyde 3-phosphate (R01069, EC 4.1.2.40). Catalysed by D-tagatose-1,6-bisphosphate aldolase subunit GatZ/KbaZ: CNX70_14320.
  alpha-D-Glucose <=> alpha-D-Glucose 6-phosphate. ATP + alpha-D-Glucose <=> ADP + alpha-D-Glucose 6-phosphate (R01786, EC 2.7.1.2). Catalysed by glucokinase: CNX70_06640, CNX70_12780.
  Sucrose => D-Glucose + D-Fructose. Sucrose + H2O <=> D-Fructose + D-Glucose (R00801, EC 3.2.1.20). Catalysed by alpha-glucosidase: CNX70_02285, CNX70_11850, CNX70_14335.
  D-Glucose 1-phosphate <=> UDP-glucose. UTP + D-Glucose 1-phosphate <=> Diphosphate + UDP-glucose (R00289, EC 2.7.7.9). Catalysed by UTP--glucose-1-phosphate uridylyltransferase: galU (CNX70_13515); UTP---glucose-1-phosphate uridylyltransferase: CNX70_08615.
  D-Glucose 1-phosphate <=> alpha-D-Glucose 6-phosphate (R00959, EC 5.4.2.2). Catalysed by phosphoglucomutase: CNX70_24125; phosphomannomutase / phosphoglucomutase: CNX70_25255.
  D-Galactosamine 6-phosphate => D-Tagatose 6-phosphate. D-Galactosamine 6-phosphate + H2O <=> D-Tagatose 6-phosphate + Ammonia (R08365, EC 3.5.99.-). Catalysed by D-galactosamine 6-phosphate deaminase/isomerase: CNX70_14330.

[Compounds on the reference map, across all species]
UDP-glucose; D-Glucose; UDP-alpha-D-galactose; D-Fructose 6-phosphate; Sucrose; D-Fructose; D-Glucose 1-phosphate; Glycerone phosphate; Glycerol; D-Glyceraldehyde 3-phosphate; D-Galactose; myo-Inositol; D-Mannose; Lactose; alpha-D-Glucose; alpha-D-Galactose 1-phosphate; Raffinose; D-Glyceraldehyde; alpha-D-Glucose 6-phosphate; D-Sorbitol; D-Tagatose; D-Galactonate; alpha-D-Galactose; D-Tagatose 6-phosphate; D-Galactose 6-phosphate; N-Acetyl-D-galactosamine; 2-Dehydro-3-deoxy-D-galactonate; alpha-D-Galactosyl-(1->3)-1D-myo-inositol; 2-Dehydro-3-deoxy-6-phospho-D-galactonate; Stachyose; Galactitol; D-Galactosamine; D-Galactono-1,5-lactone; D-Galactono-1,4-lactone; UDP-alpha-D-galactofuranose; D-Tagatose 1,6-bisphosphate; Lactose 6'-phosphate; Melibiitol; Epimelibiose; 3-beta-D-Galactosyl-sn-glycerol; Melibiose; D-Gal alpha 1->6D-Gal alpha 1->6D-Glucose; Galactan; Galactitol 1-phosphate; N-Acetyl-D-galactosamine 6-phosphate; D-Galactosamine 6-phosphate

The pathway described above: Galactose metabolism - Janthinobacterium svalbardensis
KEGG pathway jsv00052
Class: Metabolism > Carbohydrate metabolism

[Related pathways]
  Glycolysis / Gluconeogenesis; Pentose phosphate pathway; Pentose and glucuronate interconversions; Fructose and mannose metabolism; Amino sugar and nucleotide sugar metabolism
